UDP-4-deoxy-4-formamido-beta-L-arabinose biosynthesis in Erwinia psidii

Class: Nucleotide-sugar biosynthesis. Proteins placed by automatic annotation (unreviewed entries).

Sub-pathway: UDP-4-deoxy-4-formamido-beta-L-arabinose from UDP-alpha-D-glucuronate
Step 1 of 3: UDP-glucuronic acid oxidase (UDP-4-keto-hexauronic acid decarboxylating) (EC 1.1.1.305); UDP-4-amino-4-deoxy-L-arabinose formyltransferase (EC 2.1.2.13). Genes: arnA (EB241_14915, A0A3N6UNK3)
  UDP-alpha-D-glucuronate + NAD(+) = UDP-beta-L-threo-pentopyranos-4-ulose + CO2 + NADH [RHEA:24702]
  UDP-4-amino-4-deoxy-beta-L-arabinose + (6R)-10-formyltetrahydrofolate = UDP-4-deoxy-4-formamido-beta-L-arabinose + (6S)-5,6,7,8-tetrahydrofolate + H(+) [RHEA:24706]
Step 2 of 3: UDP-4-amino-4-deoxy-L-arabinose aminotransferase (EC 2.6.1.87). Genes: arnB (EB241_14925, A0A3N6SFS0)
  UDP-4-amino-4-deoxy-beta-L-arabinose + 2-oxoglutarate = UDP-beta-L-threo-pentopyranos-4-ulose + L-glutamate [RHEA:24710]
